flavin biosynthesis I (bacteria and plants)

Organism: Theobroma cacao
Source: CocoaCyc enzyme list, placed on PMN pathways by enzyme name (computationally predicted pathway/genome database)

Reactions in order:
1. 4 H2O + GTP => 3 H+ + 2 phosphate + 2,5-diamino-6-(5-phospho-D-ribosylamino)pyrimidin-4(3H)-one + formate (EC 3.5.4.25; GTP-CYCLOHYDRO-II-RXN)
   enzyme: GTP cyclohydrolase II, encoded by Thecc.01G095300, Thecc.02G133600, Thecc.09G328600
2. H+ + H2O + 2,5-diamino-6-(5-phospho-D-ribosylamino)pyrimidin-4(3H)-one => 5-amino-6-(5-phospho-D-ribosylamino)uracil + ammonium (EC 3.5.4.26; RIBOFLAVINSYNDEAM-RXN)
   enzyme: diaminohydroxyphosphoribosylaminopyrimidine deaminase, encoded by Thecc.01G360400
3. 5-amino-6-(5-phospho-D-ribosylamino)uracil + NADPH + H+ => 5-amino-6-(5-phospho-D-ribitylamino)uracil + NADP+ (EC 1.1.1.193; RIBOFLAVINSYNREDUC-RXN)
   enzyme: 5-amino-6-(5-phosphoribosylamino)uracil reductase, encoded by Thecc.05G194100
4. 5-amino-6-(5-phospho-D-ribitylamino)uracil + H2O => 5-amino-6-(D-ribitylamino)uracil + phosphate (EC 3.1.3.104; RIBOPHOSPHAT-RXN)
   enzyme: 5-amino-6-(5-phospho-D-ribitylamino)uracil phosphatase, encoded by Thecc.10G175200, Thecc.05G185300, Thecc.03G278300
5. D-ribulose 5-phosphate => H+ + formate + 1-deoxy-L-glycero-tetrulose 4-phosphate (EC 4.1.99.12; DIOHBUTANONEPSYN-RXN)
   enzyme: 3,4-dihydroxy-2-butanone-4-phosphate synthase, encoded by Thecc.02G133600
6. 5-amino-6-(D-ribitylamino)uracil + 1-deoxy-L-glycero-tetrulose 4-phosphate => H+ + 6,7-dimethyl-8-(1-D-ribityl)lumazine + phosphate + 2 H2O (EC 2.5.1.78; LUMAZINESYN-RXN)
   enzyme: 6,7-dimethyl-8-ribityllumazine synthase, encoded by Thecc.05G001000
   follows step 4
7. H+ + 2 6,7-dimethyl-8-(1-D-ribityl)lumazine => 5-amino-6-(D-ribitylamino)uracil + riboflavin (EC 2.5.1.9; RIBOFLAVIN-SYN-RXN)
   enzyme: riboflavin synthase, encoded by Thecc.05G172000
8. ATP + riboflavin => FMN + ADP + H+ (EC 2.7.1.26; RIBOFLAVINKIN-RXN)
   enzyme: riboflavin kinase, encoded by Thecc.06G198900
9. FMN + ATP + H+ <=> FAD + diphosphate (EC 2.7.7.2; FADSYN-RXN)
   enzyme: FMN adenylyltransferase, encoded by Thecc.05G068900, Thecc.02G154800

Genes (13): Thecc.01G095300, Thecc.02G133600, Thecc.09G328600, Thecc.01G360400, Thecc.05G194100, Thecc.10G175200, Thecc.05G185300, Thecc.03G278300, Thecc.05G001000, Thecc.05G172000, Thecc.06G198900, Thecc.05G068900, Thecc.02G154800

Identifier: RIBOSYN2-PWY
Synonyms: riboflavin, FMN and FAD biosynthesis; vitamin B2 biosynthesis
Pathway class: Flavin Biosynthesis
Evidence in the reference record: experimental

Summary (from the reference record of this pathway):
General background: Riboflavin (vitamin B2) is produced exclusively in microorganisms and plants and has to be taken up by humans through their diet. In addition, a large amount of riboflavin is manufactured biotechnically to satisfy the need for this vitamin in human and animal nutrition and as a food colorant [PMID 16010344]. Riboflavin is the precursor for the flavocoenzymes FMN and FAD which constitute essential cofactors in crucial life processes in all organisms such as electron transport, photosynthesis, fatty acid oxidation and vitamin metabolism [PMID 16183635]. About the pathway: The biosynthesis of riboflavin is fed by two branches and is built from one molecule of GTP and two molecules of ribulose 5-phosphate. The first committed step in the pathway is catalyzed by GTP cyclohydrolase II which is a bifunctional enzyme also expressing 3,4-dihydroxy-2-butanone 4-phosphate synthase activity. Therefore the enzyme catalyzes the first steps in both branches, i.e. the formation of the pyrimidine and of the carbohydrate from GTP and ribulose-5-phosphate, respectively [PMID 7642114] [PMID 10783978]. The deamination of the reaction product 2,5-diamino-6-ribosylamino-4(3H)-pyrimidinone 5'-phosphate to form 5-amino-6-ribosylamino-2,4(1H,3H)-pyrimidinedione 5'-phosphate is carried out by diaminohydroxyphosphoribosylaminopyrimidine deaminase which activity has been demonstrated in Arabidopsis thaliana [PMID 15208317]. The further metabolization to 5-amino-6-ribitylamino-2,4(1H,3H)-pyrimidinedione occurs by the consecutive action of a reductase and a phosphatase which both have not yet been identified in Arabidopsis. The condensation of that pyrimidine derivative with 3,4-dihydroxy-2-butanone-4-phosphate (from the ribulose 5-phosphate branch) to afford 6,7-dimethyl-8-ribityllumazine is carried out by 6,7-dimethyl-8-ribityllumazine (DMRL) synthase [PMID 10419541], an enzyme with a complex structure of 60 identical 16.5-kDa subunits [PMID 10595538]. The following dismutation of 6,7-dimethyl-8-ribityllumazine to form riboflavin is catalyzed by riboflavin synthase. The dismutation side-product 5-amino-6-ribitylamino-2,4(1H,3H)-pyrimidinedione is than recycled and fed back to the riboflavin biosynthetic route [PMID 15927885]. Beyond the scope of riboflavin biosynthesis the formation of the flavocoenzymes FMN and FAD is catalyzed by two phosphotransferases, i.e. riboflavin kinase and FMN adenylyltransferase, respectively. The former enzyme has been identified and characterized in Arabidopsis actually demonstrating the bifunctional nature of the enzyme as riboflavin synthase/FMN hydrolase [PMID 16183635].
